S-adenosylmethioninamine biosynthesis in Trypanosoma cruzi marinkellei

Class: Amine and polyamine biosynthesis. Proteins placed by automatic annotation (unreviewed entries).

Sub-pathway: S-adenosylmethioninamine from S-adenosyl-L-methionine
Step 1 of 1: adenosylmethionine decarboxylase (EC 4.1.1.50). Genes: MOQ_002060 (K2NRZ1)
  S-adenosyl-L-methionine + H(+) = S-adenosyl 3-(methylsulfanyl)propylamine + CO2 [RHEA:15981]

Not placed at a step:
Other members. Genes: MOQ_002061 (K2P9G4)
